Tetrahydrofolate biosynthesis in Propionispora vibrioides

Class: Cofactor biosynthesis. Proteins placed by automatic annotation (unreviewed entries).

Sub-pathway: 2-amino-4-hydroxy-6-hydroxymethyl-7,8-dihydropteridine diphosphate from 7,8-dihydroneopterin triphosphate
Step 3 of 4: dihydroneopterin aldolase (EC 4.1.2.25). Genes: SAMN04490178_105192 (A0A1H8SU30)
  7,8-dihydroneopterin = 6-hydroxymethyl-7,8-dihydropterin + glycolaldehyde [RHEA:10540]
Step 4 of 4: 2-amino-4-hydroxy-6-hydroxymethyldihydropteridine diphosphokinase (EC 2.7.6.3). Genes: SAMN04490178_105191 (A0A1H8SUX3)
  6-hydroxymethyl-7,8-dihydropterin + ATP = (7,8-dihydropterin-6-yl)methyl diphosphate + AMP + H(+) [RHEA:11412]

Sub-pathway: 7,8-dihydrofolate from 2-amino-4-hydroxy-6-hydroxymethyl-7,8-dihydropteridine diphosphate and 4-aminobenzoate
Step 1 of 2: dihydropteroate synthase (EC 2.5.1.15). Genes: SAMN04490178_105193 (A0A1H8SU31)
  (7,8-dihydropterin-6-yl)methyl diphosphate + 4-aminobenzoate = 7,8-dihydropteroate + diphosphate [RHEA:19949]

Not placed at a step:
Other members. Genes: SAMN04490178_13330 (A0A1H8XYH9)
